Hydrogen sulfide biosynthesis in Streptomyces montanus

Class: Sulfur metabolism. Proteins placed by automatic annotation (unreviewed entries).

Sub-pathway: sulfite from sulfate
Step 2 of 3: adenylyl-sulfate kinase (EC 2.7.1.25). Genes: cysC (FE633_37720, A0A5R9FDA3)
  adenosine 5'-phosphosulfate + ATP = 3'-phosphoadenylyl sulfate + ADP + H(+) [RHEA:24152]
